Benzoate degradation - Echinicola soli
KEGG pathway echi00362
Organism: Echinicola soli (Prokaryotes > Bacteria > Bacteroidota > Echinicola)
Derived from the reference map by orthology, which does not show that the pathway is active here.
Only part of this genome's gene assignments is listed here.
Class: Metabolism > Xenobiotics biodegradation and metabolism

Reactions
3-Oxoadipyl-CoA => Succinyl-CoA + Acetyl-CoA. Succinyl-CoA + Acetyl-CoA <=> CoA + 3-Oxoadipyl-CoA (R00829, EC 2.3.1.16). Catalysed by acetyl-CoA acyltransferase: FKX85_05175.
3-Hydroxypimeloyl-CoA => 3-Oxopimeloyl-CoA. 3-Hydroxypimeloyl-CoA + NAD+ <=> 3-Oxopimeloyl-CoA + NADH + H+ (R05305, EC 1.1.1.35). Catalysed by 3-hydroxyacyl-CoA dehydrogenase: FKX85_05165.
3-Oxopimeloyl-CoA => Glutaryl-CoA. 3-Oxopimeloyl-CoA + CoA <=> Glutaryl-CoA + Acetyl-CoA (R05586, EC 2.3.1.16). Catalysed by acetyl-CoA acyltransferase: FKX85_05175.
Glutaryl-CoA => Crotonoyl-CoA. Glutaryl-CoA + Electron-transferring flavoprotein <=> Crotonoyl-CoA + Reduced electron-transferring flavoprotein + CO2 (R02488, EC 1.3.8.6). Catalysed by glutaryl-CoA dehydrogenase: FKX85_03310, FKX85_14135.
(S)-3-Hydroxybutanoyl-CoA => Acetoacetyl-CoA. (S)-3-Hydroxybutanoyl-CoA + NADP+ <=> Acetoacetyl-CoA + NADPH + H+ (R01976, EC 1.1.1.157). Catalysed by 3-hydroxybutyryl-CoA dehydrogenase: FKX85_17050.
Acetoacetyl-CoA => Acetyl-CoA. 2 Acetyl-CoA <=> CoA + Acetoacetyl-CoA (R00238, EC 2.3.1.16, 2.3.1.9). Catalysed by acetyl-CoA C-acetyltransferase: FKX85_05710, FKX85_17450; acetyl-CoA acyltransferase: FKX85_05175.
